Pathway: Two-component system - Pseudorhizobium banfieldiae
KEGG pathway rht02020
Organism: Pseudorhizobium banfieldiae (Prokaryotes > Bacteria > Alphaproteobacteria > Pseudorhizobium)
The steps and any description are KEGG's general ones. This genome's genes are matched to them by orthology.
Class: Environmental Information Processing > Signal transduction

Interactions and regulation (reference wiring, genes placed by orthology)
* Key: -> activation, -| inhibition, => induced expression, =| repressed expression, --- binding, -+- dissociation, ..> indirect effect, -/- lost interaction, ... state change.
* Orthophosphate is linked to phoR (relation type not given)
* phoR -> phoB1 group (phoB1, phoB2b, phoB2a, phoB) (phosphorylation)
* Potassium cation is linked to NT26_2314 [envZ] (relation type not given)
* NT26_2314 [envZ] -> NT26_2313 [ompR] (phosphorylation)
* L-Noradrenaline/L-Adrenaline -> NT26_3041 [qseC]
* NT26_3041 [qseC] -> qseB (phosphorylation)
* qseB => flaA group (flaA, fla, flaD, flaB, NT26_0869 [fliC]); motA
* NT26_4001 [tctE] -> qseB (phosphorylation)
* qseB => Conserved hypothetical protein group (Conserved hypothetical protein, conserved hypothetical protein, NT26_0173 [tctA], NT26_0611 [tctA], NT26_0677 [tctA], NT26_0707 [tctA], NT26_0713 [tctA], NT26_0726 [tctA], NT26_3289 [tctA]); conserved hypothetical protein group (conserved hypothetical protein, NT26_0172 [tctB], NT26_0712 [tctB], NT26_2934 [tctB], NT26_3290 [tctB], NT26_3997 [tctB]); NT26_0711 [tctC] group (NT26_0711 [tctC], NT26_0725 [tctC], NT26_2935 [tctC], NT26_3291 [tctC], NT26_3998 [tctC])
* glnD -> glnB
* glnB -> ntrB
* ntrB -> ntrC (phosphorylation)
* ntrC => glnA group (glnA, glnII, NT26_0955 [glnA], NT26_2189 [glnA])
* Nitrogen is linked to ntrB and ntrY (relation type not given)
* ntrY -> ntrX (phosphorylation)
* NT26_1037 [atoC] => phbA/NT26_0120 [ACAT]/NT26_3632 [ACAT]
* Succinate/(S)-Malate/L-Aspartate is linked to NT26_2937 [dctB] (relation type not given)
* NT26_2937 [dctB] -> dctD (phosphorylation)
* L-Noradrenaline/L-Adrenaline is linked to NT26_3041 [qseC] (relation type not given)
* chvG -> chvI (phosphorylation)
* the complex of cheA + mcpT group (mcpT, mcpE, mcpA, hypothetical protein, mcpI, mclA, mcpZf, mcpC, mcpGc, mcpY, NT26_0319 [mcp], NT26_0477 [mcp], NT26_3704 [mcp], NT26_4254 [mcp]) + cheW -> cheY/NT26_0201 [cheY]/NT26_2557 [cheY]; cheB (phosphorylation)
* cheB -| mcpT group (demethylation)
* cheR -> mcpT group (methylation)
* NT26_0846 [divJ] -> pleD; NT26_1292 [divK] (phosphorylation)
* NT26_1292 [divK] -> NT26_0927 [pleC]/NT26_1689 [pleC]
* NT26_1292 [divK] -| NT26_1898 [cckA] (indirect effect)
* NT26_1898 [cckA] -> NT26_2558 [chpT] (phosphorylation)
* NT26_2558 [chpT] -| NT26_2744 [cpdR] (phosphorylation)
* NT26_2558 [chpT] -> ctrA (phosphorylation)
* NT26_0927 [pleC]/NT26_1689 [pleC] -> pleD (phosphorylation)
* pleD is linked to 3',5'-Cyclic diGMP (relation type not given)
* regB -> regR (phosphorylation)
* regR => cytC/NT26_3268 [CYC]/NT26_4041 [CYC]; NT26_2342 [UQCRFS1]; fixN; ccoO; fixQ; ccoP; NT26_2958 [cydA]; NT26_2959 [cydB]

Genes
* phoR (NT26_0079): phosphate regulon, two-component sensor histidine kinase, PhoR [K07636; EC 2.7.13.3]
* phoB1 (NT26_1224): response regulator PhoB1 in two-component regulatory system with PhoR (or CreC), regulation of Pi uptake (OmpR family) [K07657]
* phoB2b (NT26_p10018): PhoB2b Phosphate regulon transcriptional regulatory protein [K07657]
* phoB2a (NT26_p10019): PhoB2a response regulator in two-component regulatory system with PhoR (or CreC), regulation of Pi uptake (OmpR family) [K07657]
* phoB (NT26_p10113): Phosphate regulon transcriptional regulatory protein phoB [K07657]
* pstS3 (NT26_1219): ABC phosphate transporter, periplasmic phosphate-binding protein PstS3 [K02040]
* pstS2 (NT26_p10024): Phosphate ABC transporter, periplasmic binding protein PstS2 precursor [K02040]
* pstS (NT26_p10115): Phosphate-binding protein [K02040]
* NT26_2314: putative two-component sensor histidine kinase [K07638; EC 2.7.13.3]
* NT26_2313: putative Two-component transcriptional regulator [K07659]
* NT26_0923: Putative serine protease do-like [K04771; EC 3.4.21.107]
* NT26_2103: Putative Serine protease do-like precursor [K04771; EC 3.4.21.107]
* degP (NT26_p10188): Putative periplasmic endopeptidase DegP; DO/HtrA family serine protease; putative proteine chapperonning/misfolded proteins proteolysis activity [K04771; EC 3.4.21.107]
* NT26_3041: Sensor protein [K07645; EC 2.7.13.3]
* qseB (NT26_3042): Transcriptional regulatory protein qseB [K07666]
* flaA (NT26_0227): Flagellin A [K02406]
* fla (NT26_0228): Flagellin [K02406]
* flaD (NT26_0229): Flagellin D [K02406]
* flaB (NT26_0230): Flagellin B [K02406]
* NT26_0869: putative flagellin protein [K02406]
* motA (NT26_0212): Chemotaxis protein MotA (Motility protein A) [K02556]
* NT26_4001: Sensor protein [K07649; EC 2.7.13.3]
* qseB (NT26_4000): Transcriptional regulatory protein qseB [K07774]
* NT26_0173: conserved membrane protein of unknown function; TAR locus ORFZ2-like protein [K07793]
* NT26_0611: Tricarboxylate transporter family protein [K07793]
* NT26_0677: conserved membrane protein of unknown function [K07793]
* NT26_0707: Integral membrane protein [K07793]
* NT26_0713: conserved membrane protein of unknown function [K07793]
* NT26_0726: TRAP-T family transporter, fused small and large inner membrane subunits [K07793]
* Conserved hypothetical protein (NT26_2933): putative membrane protein [K07793]
* NT26_3289: conserved membrane protein of unknown function [K07793]
* conserved hypothetical protein (NT26_3996): putative membrane protein [K07793]
* NT26_0172: conserved membrane protein of unknown function; TAR locus ORFZ1-like protein; putative ABC permease component [K07794]
* conserved hypothetical protein (NT26_0610): putative membrane protein [K07794]
* NT26_0712: conserved membrane protein of unknown function [K07794]
* NT26_2934: conserved membrane protein of unknown function [K07794]
* NT26_3290: membrane protein of unknown function [K07794]
* NT26_3997: conserved membrane protein of unknown function [K07794]
* NT26_0711: conserved exported protein of unknown function [K07795]
* NT26_0725: TRAP-T family transporter, periplasmic binding protein [K07795]
* NT26_2935: Conserved exported protein of unknown function [K07795]
* NT26_3291: exported protein of unknown function [K07795]
* NT26_3998: Conserved hypothetical protein [K07795]
* NT26_1239: Putative Cytochrome oxidase assembly protein; cox15-like protein [K02259; EC 1.17.99.9]
* dnaA (NT26_0001): Chromosomal replication initiator protein dnaA [K02313]
* chvG (NT26_3863): two component Sensor protein chvG (Histidine kinase sensory protein exoS) [K14980; EC 2.7.13.3]
* chvI (NT26_3864): two-component transcriptional regulatory protein ChvI [K14981]
* NT26_0721: HpcH/HpaI aldolase [K01644; EC 4.1.3.34]
* citE (NT26_3793): Citrate lyase protein, beta subunit [K01644; EC 4.1.3.34]
* NT26_4111: D-isomer specific 2-hydroxyacid dehydrogenase, NAD-binding [K01644; EC 4.1.3.34]
* sdhA (NT26_p10293): Succinate dehydrogenase/fumarate reductase, flavoprotein subunit [K00244; EC 1.3.5.1]
* sdhB (NT26_p10296): Succinate dehydrogenase/fumarate reductase 2Fe-2S protein subunit [K00245; EC 1.3.5.1]
* sdhD (NT26_p10295): Succinate dehydrogenase membrane anchor/Fumarate Reductase Cytochrome B subunit [K00246]
* sdhC (NT26_p10294): Succinate dehydrogenase cytochrome b-556 subunit [K00247]
* NT26_3615: putative transcriptional regulator (autoinducer and HTH_LUXR DNA-binding domains) [K07782]
* des (NT26_1947): Fatty acid desaturase [K10255; EC 1.14.19.23, 1.14.19.45]
* NT26_3391: Flp/Fap pilin component [K02651]
* pilA (NT26_4180): Component of type IV pilus [K02651]
* cpaB (NT26_4182): Pilus assembly protein [K02279]
* cpaC (NT26_4183): Pilus assembly secretion protein [K02280]
* NT26_4185: putative pilus assembly protein cpaE [K02282]
* NT26_4186: putative secretory protein kinase, cpaF-like gene [K02283; EC 7.4.2.8]
* NT26_4187: putative pilus assembly protein [K12510]
* putative pilus assembly protein (NT26_4188): putative membrane protein [K12511]
* glnD (NT26_0017): [Protein-PII] uridylyltransferase (PII uridylyl-transferase) (Uridylyl-removing enzyme) (UTase) [K00990; EC 2.7.7.59]
* glnB (NT26_1808): Nitrogen regulatory protein P-II [K04751]
* ntrB (NT26_1631): Nitrogen regulation protein [K07708; EC 2.7.13.3]
* ntrC (NT26_1632): Nitrogen assimilation regulatory protein [K07712]
* glnA (NT26_0267): Glutamine synthetase protein [K01915; EC 6.3.1.2]
* glnA (NT26_0296): Glutamine synthetase [K01915; EC 6.3.1.2]
* NT26_0955: Glutamine synthetase catalytic region [K01915; EC 6.3.1.2]
* glnA (NT26_1809): Glutamine synthetase I (Glutamate--ammonia ligase I) (GSI) [K01915; EC 6.3.1.2]
* NT26_2189: Glutamine synthetase catalytic region [K01915; EC 6.3.1.2]
* glnII (NT26_3725): Glutamine synthetase II (Glutamate--ammonia ligase II) (GSII) [K01915; EC 6.3.1.2]
* ntrY (NT26_1633): Nitrogen regulation protein ntrY [K13598; EC 2.7.13.3]
* ntrX (NT26_1634): Nitrogen assimilation regulatory protein [K13599]
* NT26_1037: Sigma54 specific transcriptional regulator, Fis family [K07714]
* NT26_0120: putative acyl-CoA ketothiolase / acetyl-CoA acyltransferase [K00626; EC 2.3.1.9]
* phbA (NT26_3604): Acetyl-CoA acetyltransferase with thiolase domain (Acetoacetyl-CoA thiolase) [K00626; EC 2.3.1.9]
* NT26_3632: Thiolase [K00626; EC 2.3.1.9]
* NT26_2937: Sensor protein [K10125; EC 2.7.13.3]
* dctD (NT26_2936): C4-dicarboxylate transport transcriptional regulatory protein dctD [K10126]
* rpoN (NT26_0103): RNA polymerase sigma-54 factor [K03092]
* cheR (NT26_0199): Chemotaxis protein methyltransferase CheR [K00575; EC 2.1.1.80]
* mcpT (NT26_0056): Methyl-accepting chemotaxis protein [K03406]
* mcpE (NT26_0194): Chemoreceptor McpE (Methyl-accepting chemotaxis protein); Globin-like haem-binding domain [K03406]
* NT26_0319: putative chemoreceptor y4fA [K03406]
* NT26_0477: Methyl-accepting chemotaxis protein [K03406]
* mcpA (NT26_0481): Chemoreceptor mcpA [K03406]
* mcpA (NT26_0768): Chemoreceptor mcpA [K03406]
* hypothetical protein (NT26_1061): putative Methyl-accepting chemotaxis protein [K03406]
* mcpI (NT26_1146): Methyl-accepting chemotaxis protein McpI [K03406]
* mclA (NT26_1672): Methyl-accepting chemotaxis protein [K03406]
* mcpZf (NT26_1900): Methyl-accepting chemotaxis protein [K03406]
* mcpC (NT26_2175): Methyl-accepting chemotaxis protein [K03406]
* mcpA (NT26_2326): Methyl-accepting chemotaxis protein [K03406]
* mcpGc (NT26_2418): Methyl-accepting chemotaxis protein [K03406]
* mcpY (NT26_2455): Methyl-accepting chemotaxis protein [K03406]
* NT26_3704: Methyl-accepting chemotaxis protein [K03406]
* NT26_4254: putative methyl-accepting chemotaxis protein [K03406]
* cheW (NT26_0198): Chemotaxis protein CheW [K03408]
* cheW (NT26_2132): Chemotaxis protein cheW [K03408]
* cheW (NT26_3467): Chemotaxis protein cheW [K03408]
* cheA (NT26_0197): Chemotaxis protein CheA; chemotaxis signal transduction histidine kinase [K03407; EC 2.7.13.3]
* cheY (NT26_0196): Chemotaxis protein cheY [K03413]
* NT26_0201: putative chemotaxis protein cheY [K03413]
* NT26_2557: Two-component response regulator protein [K03413]
* cheB (NT26_0200): Chemotaxis Response Regulator protein CheB-glutamate methylesterase [K03412; EC 3.1.1.61, 3.5.1.44]
* NT26_3733: Sensor protein [K11354; EC 2.7.13.3]
* NT26_0927: Sensor protein [K07716; EC 2.7.13.3]
* NT26_1689: Sensor protein [K07716; EC 2.7.13.3]
* pleD (NT26_1293): response regulator PleD (with diguanylate cyclase and response regulator receiver domains) [K02488; EC 2.7.7.65]
* NT26_0846: Uncharacterized sensor-like histidine kinase R01002 [K11357; EC 2.7.13.3]
* NT26_1292: putative response regulator in two-component regulatory system (CheY-like protein) [K11443]
* NT26_1898: Sensor protein [K13587; EC 2.7.13.3]
* NT26_2558: conserved protein of unknown function [K13588]
* ctrA (NT26_2556): Two-component cell cycle transcriptional regulator ctrA [K13584]
* NT26_2744: Putative response regulator receiver (CheY-like protein) [K13589]
* dctP (NT26_0130): TRAP transporter, DctP-like periplasmic substrate-binding subunit precursor [K11688]
* NT26_0314: TRAP dicarboxylate transporter-DctP subunit [K11688]
* NT26_0598: putative TRAP-T dicarboxylate transporter DctP subunit [K11688]
* NT26_2190: Twin-arginine translocation pathway signal [K11688]
* NT26_2776: putative periplasmic mannitol-binding protein; putative Trap-T transport system, dctP subunit [K11688]
* NT26_2975: ABC transporter, periplasmic solute-binding protein [K11688]
* NT26_2999: TRAP dicarboxylate transporter, DctP subunit [K11688]
* NT26_3054: Putative TRAP dicarboxylate transporter, DctP subunit [K11688]
* NT26_3195: TRAP-T family transporter, DctP (Periplasmic binding) subunit [K11688]
* NT26_3280: TRAP-type periplasmic solute-binding protein [K11688]
* NT26_3712: TRAP-type periplasmic solute-binding protein [K11688]
* NT26_3784: TRAP dicarboxylate transporter-DctP subunit [K11688]
* NT26_3915: Trap dicarboxylate transporter-dctp subunit [K11688]
* NT26_3931: ABC transporter, substrate binding protein [K11688]
* NT26_3948: putative TRAP dicarboxylate transporter-DctP subunit [K11688]
* dctP (NT26_3979): TRAP dicarboxylate transporter [K11688]
* NT26_4097: putative C4-dicarboxylate-binding periplasmic protein [K11688]
* NT26_4229: putative periplasmic mannitol-binding protein; putative Trap-T transport system, dctP subunit [K11688]
* NT26_4230: Putative periplasmic mannitol-binding protein; putative Trap-T transport system, dctP subunit [K11688]
* NT26_4274: TRAP dicarboxylate transporter-DctP subunit [K11688]
* tauK (NT26_p10245): Putative TRAP-type transporter periplasmic subunit, possible TauK-like sulfonate transporter [K11688]
* NT26_p10284: Putative TRAP dicarboxylate transporter, DctP-like periplasmic subunit [K11688]
* dctQ (NT26_0131): TRAP-type small permease component TRAP transporter, DctQ-like small transmembrane subunit [K11689]
* NT26_0315: Tripartite ATP-independent periplasmic transporter DctQ component [K11689]
* conserved hypothetical protein (NT26_0599): putative TRAP-type C4-dicarboxylate transport system, small permease component; putative membrane protein; putative Tripartite ATP-independent periplasmic transporter, DctQ component; putative exported protein [K11689]
* NT26_2192: Tripartite ATP-independent periplasmic transporter, DctQ component [K11689]
* NT26_2768: TRAP-T family sorbitol/mannitol transporter, DctQ (4TMs) subunit (fragment) [K11689]
* NT26_2976: Tripartite ATP-independent periplasmic transporter DctQ component [K11689]
* NT26_3000: Tripartite ATP-independent periplasmic transporter, DctQ component (modular protein) [K11689]
* NT26_3053: putative Tripartite ATP-independent periplasmic transporter, DctQ component [K11689]
* NT26_3196: putative TRAP-T family transporter, DctQ (4 TMs) subunit [K11689]
* NT26_3282: Tripartite ATP-independent periplasmic transporter DctQ component precursor [K11689]
* NT26_3714: TRAP-type small permease component [K11689]
* NT26_3783: Tripartite ATP-independent periplasmic transporter DctQ component [K11689]
* NT26_3916: conserved membrane protein of unknown function [K11689]
* NT26_3947: conserved membrane protein of unknown function [K11689]
* NT26_3977: conserved membrane protein of unknown function [K11689]
* NT26_4098: TRAP-type C4-dicarboxylate transport system, small permease component [K11689]
* NT26_4273: Small permease component, TRAP-type mannitol/chloroaromatic compound transport system [K11689]
* NT26_p10283: Putative TRAP dicarboxylate transporter DctQ-like small membrane subunit [K11689]
* dctM (NT26_0132): TRAP-type large permease component, DctM-like large transmembrane subunit [K11690]
* NT26_0316: TRAP dicarboxylate transporter, DctM subunit [K11690]
* NT26_0600: Putative transmembrane protein DctM [K11690]
* NT26_2191: Trap dicarboxylate transporter, dctm subunit [K11690]
* NT26_2767: putative large permease component, TRAP-type mannitol/chloroaromatic compound transport system [K11690]
* NT26_2977: putative TRAP-type C4-dicarboxylate transport system, large permease component (dctM subunit) [K11690]
* NT26_3001: TRAP dicarboxylate transporter-DctM subunit [K11690]
* NT26_3052: TRAP dicarboxylate transporter, DctM subunit [K11690]
* NT26_3197: TRAP-T family transporter, DctM (12 TMs) subunit [K11690]
* NT26_3281: TRAP-type large permease component [K11690]
* yiaN (NT26_3713): transporter [K11690]
* NT26_3782: TRAP dicarboxylate transporter, DctM subunit [K11690]
* NT26_3917: conserved membrane protein of unknown function [K11690]
* NT26_3946: conserved membrane protein of unknown function [K11690]
* dctM (NT26_3978): TRAP C4-dicarboxylate transport system permease [K11690]
* NT26_4099: TRAP-type C4-dicarboxylate transport system, large permease component [K11690]
* NT26_4272: Large permease component, TRAP-type mannitol/chloroaromatic compound transport system [K11690]
* tauM (NT26_p10243): Putative TRAP-type transporter large integral membrane subunit, possible TauM-like sulfonate transporter [K11690]
* NT26_p10282: Putative TRAP dicarboxylate transporter, DctM-like large membrane subunit [K11690]
* NT26_3930: ABC transporter, membrane spanning protein [K21393]
* glsA (NT26_0884): Glutaminase [K01425; EC 3.5.1.2]
* glsA (NT26_3995): Glutaminase [K01425; EC 3.5.1.2]
* regB (NT26_3885): Sensor histidine kinase regB [K15011; EC 2.7.13.3]
* regR (NT26_3884): two-component transcriptional regulator RegR, Fis family [K15012]
* NT26_2342: Ubiquinol-cytochrome c reductase iron-sulfur subunit (Rieske iron-sulfur protein) (RISP) [K00411; EC 7.1.1.8]
* NT26_3268: Cytochrome c [K08738]
* NT26_4041: Cytochrome c class I [K08738]
* cytC (NT26_p10031): C-type cytochrome c552 [K08738]
* fixN (NT26_1975): Cytochrome c oxidase polypeptide I; fixN [K00404; EC 7.1.1.9]
* ccoO (NT26_1974): cytochrome-c oxidase fixO chain [K00405]
* fixQ (NT26_1973): Cytochrome c oxidase, FixQ chain [K00407]
* ccoP (NT26_1972): cytochrome-c oxidase fixP chain [K00406]
* NT26_2958: Cytochrome bd ubiquinol oxidase, subunit I (cydA, QxtA) [K00425; EC 7.1.1.7]
* NT26_2959: Cytochrome bd ubiquinol oxidase, subunit II (cydB, qxtB) [K00426; EC 7.1.1.7]
* gumB (NT26_1235): Polysaccharide export protein [K01991]
* NT26_1236: putative transmembrane succinoglycan biosynthesis transport protein [K16692; EC 2.7.10.3]
* NT26_p10139: putative iron transport regulator transmembrane protein [K07165]
